UMP biosynthesis via salvage pathway in Protomyces lactucae-debilis

Class: Pyrimidine metabolism. Proteins placed by automatic annotation (unreviewed entries).

Sub-pathway: UMP from uridine
Step 1 of 1: uridine/cytidine kinase (EC 2.7.1.48). Genes: BCR37DRAFT_348081 (A0A1Y2FDJ5)
  uridine + ATP = UMP + ADP + H(+) [RHEA:16825]
  cytidine + ATP = CMP + ADP + H(+) [RHEA:24674]
